Organism: Sisymbrium irio
Source: PlantRegMap
Method: promoter scan with the factor's binding motif, no further support

Genes with the motif in their promoter (382):
676761522 676758040 676747896 676763442 676770582 676769774 676781164 676699618 676717256 676705092 676766582 676713232 676721512 676792990 676725682 676730166 676699700 676737162 676715488 676747466 676745072 676727492 676771176 676765424 676768024
676740428 676709074 676792212 676697944 676733256 676780016 676715688 676730242 676719880 676762422 676717258 676783490 676787898 676698612 676723074 676758582 676772410 676704852 676772908 676705300 676779430 676780526 676730032 676697492 676714722
676776204 676775384 676775760 676703052 676704856 676769704 676778486 676711052 676792716 676749146 676748658 676785582 676791898 676715954 676714936 676781752 676720656 676739202 676755770 676696798 676782660 676774742 676737090 676701398 676777386
676703632 676738198 676751012 676721828 676750970 676749318 676734422 676748898 676770920 676782008 676695870 676758630 676769190 676702208 676728924 676761776 676713450 676732842 676698084 676706056 676787126 676754096 676706700 676777158 676757262
676745162 676781724 676734062 676730358 676785836 676753254 676707894 676758256 676788380 676767494 676733144 676705622 676700472 676752778 676718406 676711246 676779140 676708604 676791894 676719394 676757768 676747206 676782940 676784396 676742704
676720978 676728964 676750660 676722160 676704830 676698830 676757490 676702364 676765930 676713372 676711518 676736014 676710520 676726324 676770388 676794554 676746934 676792288 676767370 676738920 676744434 676791240 676794766 676740358 676752140
676753906 676769070 676751476 676760946 676775708 676759992 676793764 676786580 676740758 676700508 676731044 676716626 676751646 676708172 676724086 676790386 676776892 676777810 676718308 676734860 676770636 676761302 676734702 676726774 676753020
676744216 676710624 676745986 676752572 676749738 676789880 676719214 676781176 676736482 676719636 676778024 676787102 676712844 676787562 676744922 676774694 676707010 676719812 676781168 676736262 676703028 676717660 676726556 676785806 676713354
676790592 676771236 676792632 676757006 676781922 676730524 676707340 676748176 676724608 676703416 676763500 676791572 676753822 676777332 676720456 676755512 676711556 676790876 676738196 676703630 676768630 676714940 676718852 676761862 676749846
676757230 676718174 676730178 676750524 676792042 676794764 676742624 676695834 676742526 676786874 676720196 676723920 676711666 676701364 676723622 676792156 676751692 676751694 676792202 676707436 676746344 676707646 676753018 676792106 676705042
676729074 676722938 676794968 676790898 676730616 676703874 676783986 676771092 676725944 676700212 676756912 676712052 676731328 676781134 676791708 676737602 676767408 676782124 676744794 676784154 676771962 676778190 676788838 676777062 676785152
676791654 676745302 676719690 676760238 676703792 676719390 676789170 676746134 676769182 676704034 676764942 676744954 676749750 676779220 676730272 676755018 676716848 676705962 676740360 676713010 676791710 676755764 676786872 676766496 676750538
676779598 676770784 676738214 676731504 676753684 676733252 676750560 676772694 676753818 676776190 676762818 676787016 676715032 676788246 676739666 676790474 676743700 676704880 676716742 676777528 676738626 676751852 676710318 676735026 676793264
676706048 676697426 676704858 676747740 676782376 676759630 676759176 676753732 676734130 676753812 676712340 676719648 676752408 676748104 676763268 676785998 676780518 676790100 676748136 676772750 676727768 676793912 676724014 676715000 676718990
676719632 676768072 676718468 676777558 676776526 676706092 676729876 676733592 676790442 676770434 676748846 676780446 676742824 676701818 676743518 676717114 676789676 676754492 676757568 676781570 676724772 676770476 676750664 676701294 676784540
676701322 676710586 676775678 676702312 676749422 676791990 676740832

Regulon: 676776344 targets
